Beta-alanine metabolism in Anaerostipes hadrus ERR1022288
Subsystem of AGORA2 Anaerostipes hadrus ERR1022288, a genome-scale metabolic model of Anaerostipes hadrus ERR1022288, version 2.01. It holds 4 reactions and 2 genes.

- 4-Aminobutanal + H2O + NAD+ => 4-Aminobutanoate + 2 H+ + NADH in the cytosol. Aminobutyraldehyde Dehydrogenase (EC 1.2.1.-, 1.2.1.19, 1.2.1.3), encoded by ERR1022288.contigs.RAST.CDS.961. Rhea 19108; KEGG R02549; MetaNetX MNXR95191.
- 4-Aminobutanal + H2O + NADP+ <=> 4-Aminobutanoate + 2 H+ + NADPH in the cytosol. 4-Aminobutyraldehyde:nad[c]+ oxidoreductase (EC 1.2.1.3), encoded by ERR1022288.contigs.RAST.CDS.961. MetaNetX MNXR14923.
- L-aspartate + H+ => beta-alanine + CO2 in the cytosol. Aspartate 1-Decarboxylase (EC 4.1.1.11, 4.1.1.15), encoded by ERR1022288.contigs.RAST.CDS.2313. Rhea 19500; KEGG R00489; MetaNetX MNXR96077.
- beta-Aminopropion aldehyde + H2O + NAD+ => beta-alanine + 2 H+ + NADH in the cytosol. Beta-Aminopropion Aldehyde:NAD+ Oxidoreductase, encoded by ERR1022288.contigs.RAST.CDS.961. MetaNetX MNXR95891.

Genes: ERR1022288.contigs.RAST.CDS.961, ERR1022288.contigs.RAST.CDS.2313